Reactions with no subsystem in Parabacteroides distasonis ERR1204048
Subsystem of AGORA2 Parabacteroides distasonis ERR1204048, a genome-scale metabolic model of Parabacteroides distasonis ERR1204048, version 2.01. It holds 1 reaction.

reaction | equation | compartment | EC | gene rule | PMID
bio1 | 0.0030965 10-Formyltetrahydrofolate + 0.0030965 2-Demethylmenaquinone 8 + 0.0030965 5-Methyltetrahydrofolate + 0.0030965 acyl carrier protein + 0.025011 Peptidoglycan polymer (n subunits) + 0.0030965 Adenosylcobalamin + 0.42793 L-alanine + 0.0030965 S-Adenosyl-L-methionine + 0.2467 L-arginine + 0.20083 L-asparagine + 0.20083 L-aspartate + 40.1102 ATP + 0.0030965 calcium(2+) + 0.0030965 Chloride + 0.010648 cardiolipin (tetraoctadecanoyl, n-C18:0) + 0.010648 cardiolipin (14-methyl-hexadecanoyl, anteiso-C17) + 0.010648 cardiolipin (15-methyl-hexadecanoyl, iso-C17) + 0.0030965 CoA + 0.0030965 Co2+ + 0.025011 core oligosaccharide lipid A + 0.084104 CTP + 0.0030965 Cu2+ + 0.076147 L-cysteine + 0.017667 dATP + 0.014376 dCTP + 0.014376 dGTP + DNA replication + 0.02504 dTDP-L-rhamnose + 0.017667 dTTP + 0.0030965 FAD + 0.0030965 Fe2+ + 0.0030965 Fe3+ + 0.21909 L-glutamine + 0.21909 L-glutamate + 0.50987 Glycine + 0.0030965 Reduced glutathione + 0.13541 GTP + 35.5403 H2O + 0.079264 L-histidine + 0.2418 L-isoleucine + 0.0030965 potassium + 0.02504 KDO(2)-lipid IV(A) with laurate + 0.37539 L-leucine + 0.28544 L-lysine + 0.1278 L-methionine + 0.0030965 magnesium + 0.0030965 Mn2+ + 0.0030965 Menaquinone 8 + 0.0030965 NAD+ + 0.0030965 NADP+ + 0.010648 phosphatidylethanolamine (dioctadecanoyl, n-C18:0) + 0.010648 Phosphatidylethanolamine (14-methyl-hexadecanoyl, anteiso-C17) + 0.010648 Phosphatidylethanolamine (15-methyl-hexadecanoyl, iso-C17) + 0.010648 Phosphatidylglycerol (dioctadecanoyl, n-C18:0) + 0.010648 Phosphatidylglycerol (14-methyl-hexadecanoyl, anteiso-C17) + 0.010648 Phosphatidylglycerol (15-methyl-hexadecanoyl, iso-C17) + 0.15452 L-phenylalanine + 0.0030965 Protoheme + 0.18435 L-proline + Protein biosynthesis + 0.0030965 Putrescine + 0.0030965 Pyridoxal 5-phosphate + 0.0030965 Ubiquinone-8 + 0.0030965 Riboflavin + RNA transcription + 0.17946 L-serine + 0.0030965 Siroheme + 0.0030965 sulfate + 0.0030965 Spermidine + 0.0030965 5,6,7,8-Tetrahydrofolate + 0.0030965 Thiamine diphosphate + 0.21107 L-threonine + 0.047202 L-tryptophan + 0.12068 L-tyrosine + 0.025011 Undecaprenyl diphosphate + 0.090832 UTP + 0.35223 L-valine + 0.0030965 Zinc → 0.025011 Peptidoglycan polymer (n-1 subunits) + 40 ADP + 0.0030965 apoprotein + Produced biomass + 0.0030965 Cobinamide + 0.0030965 5,6-Dimethylbenzimidazole + 40 H+ + 39.9969 phosphate + 0.4846 Diphosphate | cytoplasm | - | - | -